Methionine biosynthesis in Streptococcus mutans GS-5

Genome GCF_000271865.1 (Bacilli); 6 of 10 orthologous groups present.

- ThrA, Homoserine dehydrogenase (COG0460; EC 1.1.1.3): SMUGS5_RS04335 (WP_002262829.1, 428 aa)
- MetA, Homoserine O-succinyltransferase (COG1897; EC 2.3.1.46): SMUGS5_RS06555 (WP_002263079.1, 314 aa)
- MET17, O-acetylhomoserine sulfhydrylase (COG2873; EC 2.5.1.49): SMUGS5_RS05255 (WP_002270219.1, 426 aa)
- MetE, Methionine synthase II (cobalamin-independent) (COG0620; EC 2.1.1.14): SMUGS5_RS03955 (WP_014834931.1, 745 aa), SMUGS5_RS06650 (WP_002263061.1, 381 aa)
- MetH1, Methionine synthase I (cobalamin-dependent), methyltransferase domain (COG0646; EC 2.1.1.13): SMUGS5_RS03960 (WP_002266235.1, 618 aa)
- MetK, S-adenosylmethionine synthetase (COG0192; EC 2.5.1.6): SMUGS5_RS07080 (WP_002279827.1, 397 aa)
Not found in this genome: MetC (COG0626), MET2 (COG2021), MetH2 (COG1410), MetK2 (COG1812)
